Cyanoamino acid metabolism in unclassified Niameybacter (metagenomic species pangenome msp_1679)
Subsystem of Gut microbiome atlas model msp_1679, a genome-scale metabolic model of unclassified Niameybacter (metagenomic species pangenome msp_1679). It holds 5 reactions.
The model file names no subsystems; reactions are grouped by the subsystem or pathway that their identifiers have in BiGG, VMH, KEGG or MetaCyc, so a group may be only a fragment of its pathway.

1. gamma-Amino-gamma-cyanobutanoate aminohydrolase, EC 3.5.5.1
   NH3 + L-Glutamate => 2 H2O + H+ + 4-Amino-4-cyanobutanoic acid  (cytosol)

2. amygdalin beta-glucosidase, EC 3.2.1.117
   H2O + (R)-Amygdalin => D-Glucose + (R)-Prunasin  (cytosol)

3. (R)-Prunasin beta-D-glucohydrolase, EC 3.2.1.118
   H2O + (R)-Prunasin => D-Glucose + Mandelonitrile  (cytosol)

4. alpha-Aminopropiononitrile aminohydrolase, EC 3.5.5.1
   NH3 + Alanine => 2 H2O + H+ + alpha-Aminopropiononitrile  (cytosol)

5. nitrilase, EC 3.5.5.1
   NH3 + L-Alanine => 2 H2O + H+ + alpha-Aminopropiononitrile  (cytosol)